# Base excision repair - Methylobacter sp. S3L5C
KEGG pathway mesl03410
Organism: Methylobacter sp. S3L5C (Prokaryotes > Bacteria > other Gammaproteobacteria > Methylobacter)
Derived from the reference map by orthology, which does not show that the pathway is active here.
Class: Genetic Information Processing > Replication and repair

[Genes]
* nth (KKZ03_04500): endonuclease III [K10773; EC 3.2.2.-, 4.2.99.18]
* mutY (KKZ03_06505): A/G-specific adenine glycosylase [K03575; EC 3.2.2.31]
* mutM (KKZ03_10645): bifunctional DNA-formamidopyrimidine glycosylase/DNA-(apurinic or apyrimidinic site) lyase [K10563; EC 3.2.2.23, 4.2.99.18]
* KKZ03_16825: DNA-3-methyladenine glycosylase I [K01246; EC 3.2.2.20]
* KKZ03_01255: uracil-DNA glycosylase [K21929; EC 3.2.2.27]
* KKZ03_10715: uracil-DNA glycosylase [K21929; EC 3.2.2.27]
* xth (KKZ03_14875): exodeoxyribonuclease III [K01142; EC 3.1.11.2]
* xth (KKZ03_16125): exodeoxyribonuclease III [K01142; EC 3.1.11.2]
* polA (KKZ03_05720): DNA polymerase I [K02335; EC 2.7.7.7]
* recJ (KKZ03_14850): single-stranded-DNA-specific exonuclease RecJ [K07462; EC 3.1.-.-]
* ligA (KKZ03_10560): NAD-dependent DNA ligase LigA [K01972; EC 6.5.1.2]
